# Photosynthesis > photophosphorylation > linear electron flow > ferredoxin-NADP reductase (FNR) activity > ferredoxin-NADP oxidoreductase

Organism: Chenopodium quinoa
Source: MapMan bin assignment (PLAZA 5.0)

Genes assigned to this bin (2):
- LOC110694708 (ferredoxin--NADP reductase, chloroplastic-like)
- LOC110724708 (ferredoxin--NADP reductase, chloroplastic-like)

Identifier: 1.1.5.2.1
Parent bin: Photosynthesis > photophosphorylation > linear electron flow > ferredoxin-NADP reductase (FNR) activity
